# D-Amino acid metabolism - Streptomyces cinereoruber
KEGG pathway scin00470
Organism: Streptomyces cinereoruber (Prokaryotes > Bacteria > Actinomycetota > Streptomyces)
Genes are placed on KEGG's reference pathway by orthology. The organism may not use every step.
Class: Metabolism > Metabolism of other amino acids

[Reactions]
cis-4-Hydroxy-D-proline => 1-Pyrroline-4-hydroxy-2-carboxylate. cis-4-Hydroxy-D-proline + Acceptor <=> 1-Pyrroline-4-hydroxy-2-carboxylate + Reduced acceptor (R11428, EC 1.5.99.-). Catalysed by D-hydroxyproline dehydrogenase subunit beta: CP977_26210; D-hydroxyproline dehydrogenase subunit alpha: CP977_26220.
1-Pyrroline-4-hydroxy-2-carboxylate => 2,5-Dioxopentanoate. 1-Pyrroline-4-hydroxy-2-carboxylate + H2O <=> 2,5-Dioxopentanoate + Ammonia (R02280, EC 3.5.4.22). Catalysed by 1-pyrroline-4-hydroxy-2-carboxylate deaminase: CP977_26225.
D-Arginine => D-Ornithine. D-Arginine + H2O <=> D-Ornithine + Urea (R02458, EC 3.5.3.10). Catalysed by guanidinobutyrase / D-arginase: speB (CP977_12345).
L-Alanine <=> D-Alanine (R00401, EC 5.1.1.1). Catalysed by alanine racemase: CP977_20805.
D-Alanine => D-Alanyl-D-alanine. ATP + 2 D-Alanine <=> ADP + Orthophosphate + D-Alanyl-D-alanine (R01150, EC 6.3.2.4). Catalysed by D-alanine-D-alanine ligase: CP977_24665.
D-Glutamine => D-Glutamate. D-Glutamine + H2O <=> D-Glutamate + Ammonia (R01579, EC 3.5.1.2). Catalysed by glutaminase: CP977_02790; phosphoribosylformylglycinamidine synthase subunit PurQ / glutaminase: purQ (CP977_18395).
D-Glutamate => UDP-N-acetylmuramoyl-L-alanyl-D-glutamate. ATP + UDP-N-acetylmuramoyl-L-alanine + D-Glutamate <=> ADP + Orthophosphate + UDP-N-acetylmuramoyl-L-alanyl-D-glutamate (R02783, EC 6.3.2.9). Catalysed by UDP-N-acetylmuramoylalanine--D-glutamate ligase: CP977_09350.
L-Glutamate <=> D-Glutamate (R00260, EC 5.1.1.3). Catalysed by glutamate racemase: CP977_04505.
L-Proline <=> D-Proline (R01255, EC 5.1.1.4). Catalysed by proline racemase: CP977_26230.
LL-2,6-Diaminoheptanedioate <=> meso-2,6-Diaminoheptanedioate (R02735, EC 5.1.1.7). Catalysed by diaminopimelate epimerase: CP977_25715.
meso-2,6-Diaminoheptanedioate => L-Lysine. meso-2,6-Diaminoheptanedioate <=> L-Lysine + CO2 (R00451, EC 4.1.1.20). Catalysed by diaminopimelate decarboxylase: lysA (CP977_23610), CP977_13705, lysA (CP977_15970).

[Compounds on the reference map, across all species]
Pyruvate; L-Glutamate; 2-Oxoglutarate; Oxaloacetate; Glycine; L-Alanine; L-Lysine; L-Aspartate; L-Arginine; L-Glutamine; L-Serine; L-Methionine; L-Ornithine; L-Phenylalanine; Acetaldehyde; L-Cysteine; D-Alanine; Putrescine; L-Histidine; L-Proline; Phenylpyruvate; L-Threonine; D-Glutamate; D-Aspartate; 5-Aminopentanoate; 2,5-Dioxopentanoate; D-Ornithine; N-Acetyl-L-glutamate; LL-2,6-Diaminoheptanedioate; meso-2,6-Diaminoheptanedioate; UDP-N-acetylmuramoyl-L-alanyl-D-glutamate; D-Lysine; D-Serine; D-Proline; D-Arginine; D-Cysteine; D-Glutamine; D-Threonine; D-Methionine; D-Alanyl-D-alanine; 5-Amino-2-oxopentanoic acid; Hydroxyproline; 4-Methylthio-2-oxobutanoic acid; Bacitracin; Cadaverine; D-Lombricine; 5-Oxo-D-proline; D-Phenylalanine; N-Phospho-D-lombricine; 6-Amino-2-oxohexanoate; 2-Amino-4-oxopentanoic acid; cis-4-Hydroxy-D-proline; 1-Pyrroline-2-carboxylate; 5-Guanidino-2-oxopentanoate; 5-D-Glutamyl-D-glutamyl-peptide; (2R,4S)-2,4-Diaminopentanoate; O-D-Alanyl-poly(ribitol phosphate); 1-Pyrroline-4-hydroxy-2-carboxylate; D-Alanyl-alanyl-poly(glycerolphosphate); (2R,5S)-2,5-Diaminohexanoate; N-Acetyl-D-phenylalanine; 2-Amino-5-oxohexanoate; Linatine; 2-Oxo-4-hydroxy-5-aminovalerate; Pyrrole-2-carboxylate; D-Histidine; Staphylopine; (2S)-2-Amino-4-{[(1R)-1-carboxy-2-(1H-imidazol-4-yl)ethyl]amino}butanoate; N-Acetyl-D-glutamate

[Related pathways]
Glycolysis / Gluconeogenesis; Citrate cycle (TCA cycle); Alanine, aspartate and glutamate metabolism; Glycine, serine and threonine metabolism; Cysteine and methionine metabolism; Lysine biosynthesis; Lysine degradation; Arginine and proline metabolism; Histidine metabolism; Phenylalanine metabolism; Peptidoglycan biosynthesis; Pyruvate metabolism
